Isoprenoid biosynthesis in Desulfopila IMCC35008

Genome GCF_010646885.2 (Thermodesulfobacteriota); 12 of 18 orthologous groups present.

- GlpA, Glycerol-3-phosphate dehydrogenase (COG0578; EC 1.1.5.3): GA520_RS20160 (WP_163337387.1, 499 aa), GA520_RS20210 (WP_163337396.1, 538 aa)
  a quinone + sn-glycerol 3-phosphate = dihydroxyacetone phosphate + a quinol
- GpsA, Glycerol-3-phosphate dehydrogenase (COG0240; EC 1.1.1.94): GA520_RS23935 (WP_163335935.1, 340 aa)
  (1) sn-glycerol 3-phosphate + NAD(+) = dihydroxyacetone phosphate + NADH + H(+). (2) sn-glycerol 3-phosphate + NADP(+) = dihydroxyacetone phosphate + NADPH + H(+)
- GldA, Glycerol dehydrogenase (COG0371; EC 1.1.1.6): GA520_RS01990 (WP_163340258.1, 472 aa)
  glycerol + NAD(+) = dihydroxyacetone + NADH + H(+)
- Idi, Isopentenyldiphosphate isomerase (COG1443; EC 5.3.3.2): GA520_RS15555 (WP_240910258.1, 170 aa)
  isopentenyl diphosphate = dimethylallyl diphosphate
- LldD, Isopentenyl-diphosphate delta-isomerase (COG1304; EC 5.3.3.2): GA520_RS00170 (WP_163337011.1, 341 aa)
  isopentenyl diphosphate = dimethylallyl diphosphate
- Dxr, 1-deoxy-D-xylulose 5-phosphate reductoisomerase (COG0743; EC 1.1.1.267): GA520_RS02630 (WP_163340025.1, 382 aa)
  2-C-methyl-D-erythritol 4-phosphate + NADP(+) = 1-deoxy-D-xylulose 5-phosphate + NADPH + H(+)
- IspA, Geranylgeranyl pyrophosphate synthase (COG0142; EC 2.5.1.10): GA520_RS01920 (WP_163340272.1, 332 aa), GA520_RS05265 (WP_163339600.1, 298 aa)
  isopentenyl diphosphate + (2E)-geranyl diphosphate = (2E,6E)-farnesyl diphosphate + diphosphate
- IspD, 2-C-methyl-D-erythritol 4-phosphate cytidylyltransferase (COG1211; EC 2.7.7.60): GA520_RS24890 (WP_163336110.1, 388 aa)
  2-C-methyl-D-erythritol 4-phosphate + CTP + H(+) = 4-CDP-2-C-methyl-D-erythritol + diphosphate
- IspE, 4-diphosphocytidyl-2-C-methyl-D-erythritol 2-phosphate synthase (COG1947; EC 2.7.1.148): GA520_RS05120 (WP_163339625.1, 307 aa)
  4-CDP-2-C-methyl-D-erythritol + ATP = 4-CDP-2-C-methyl-D-erythritol 2-phosphate + ADP + H(+)
- IspF, 2-C-methyl-D-erythritol 2,4-cyclodiphosphate synthase (COG0245; EC 4.6.1.12): GA520_RS24890 (WP_163336110.1, 388 aa)
  4-CDP-2-C-methyl-D-erythritol 2-phosphate = 2-C-methyl-D-erythritol 2,4-cyclic diphosphate + CMP
- IspG, 4-hydroxy-3-methylbut-2-enyl diphosphate synthase IspG/GcpE (COG0821; EC 1.17.7.1;EC 1.17.7.3): GA520_RS02645 (WP_163340028.1, 360 aa)
  (2E)-4-hydroxy-3-methylbut-2-enyl diphosphate + 2 oxidized [2Fe-2S]-[ferredoxin] + H2O = 2-C-methyl-D-erythritol 2,4-cyclic diphosphate + 2 reduced [2Fe-2S]-[ferredoxin] + H(+); (2E)-4-hydroxy-3-methylbut-2-enyl diphosphate + oxidized [flavodoxin] + H2O + 2 H(+) = 2-C-methyl-D-erythritol 2,4-cyclic diphosphate + reduced [flavodoxin]
- IspH, 4-Hydroxy-3-methylbut-2-enyl diphosphate reductase IspH (COG0761; EC 1.17.7.4): GA520_RS10075 (WP_163336732.1, 308 aa)
  (1) isopentenyl diphosphate + 2 oxidized [2Fe-2S]-[ferredoxin] + H2O = (2E)-4-hydroxy-3-methylbut-2-enyl diphosphate + 2 reduced [2Fe-2S]-[ferredoxin] + 2 H(+). (2) dimethylallyl diphosphate + 2 oxidized [2Fe-2S]-[ferredoxin] + H2O = (2E)-4-hydroxy-3-methylbut-2-enyl diphosphate + 2 reduced [2Fe-2S]-[ferredoxin] + 2 H(+)
Not found in this genome: DAK1 (COG2376), PksG (COG3425), HMG1 (COG1257), ERG12 (COG1577), ERG8 (COG3890), MVD1 (COG3407)
